Organism: Araneus ventricosus. Proteins placed by automatic annotation (unreviewed entries).

Other members. Genes: BODG_1 (AVEN_60860_1, A0A4Y2IMW5), BODG_0 (AVEN_93120_1, A0A4Y2KC91)

Pathway: carnitine biosynthesis (amine and polyamine biosynthesis) in Araneus ventricosus.
